A KEGG organism pathway
Organism: Ruania halotolerans (Prokaryotes > Bacteria > Actinomycetota > Ruania)
The steps and any description are KEGG's general ones. This genome's genes are matched to them by orthology.

## Reaction sequence 1
1) L-Aspartate => 4-Phospho-L-aspartate. ATP + L-Aspartate <=> ADP + 4-Phospho-L-aspartate (R00480, EC 2.7.2.4). Catalysed by aspartate kinase: LQF10_03045.
2) 4-Phospho-L-aspartate => L-Aspartate 4-semialdehyde. L-Aspartate 4-semialdehyde + Orthophosphate + NADP+ <=> 4-Phospho-L-aspartate + NADPH + H+ (R02291, EC 1.2.1.11). Catalysed by aspartate-semialdehyde dehydrogenase: LQF10_03050.
3) L-Aspartate 4-semialdehyde <=> L-Homoserine. L-Homoserine + NAD+ <=> L-Aspartate 4-semialdehyde + NADH + H+ (R01773, EC 1.1.1.3). Catalysed by homoserine dehydrogenase: LQF10_05940. Alternatively: L-Homoserine + NADP+ <=> L-Aspartate 4-semialdehyde + NADPH + H+ (R01775, EC 1.1.1.3). Catalysed by homoserine dehydrogenase: LQF10_05940.
4) L-Homoserine => O-Phospho-L-homoserine. ATP + L-Homoserine <=> ADP + O-Phospho-L-homoserine (R01771, EC 2.7.1.39). Catalysed by homoserine kinase: thrB (LQF10_05950).
5) O-Phospho-L-homoserine => L-Threonine. O-Phospho-L-homoserine + H2O <=> L-Threonine + Orthophosphate (R01466, EC 4.2.3.1). Catalysed by threonine synthase: thrC (LQF10_05945).

## Reaction sequence 2
1) L-Aspartate => 4-Phospho-L-aspartate. Reaction R00480 (LQF10_03045), as in step 1 of reaction sequence 1.
2) 4-Phospho-L-aspartate => L-Aspartate 4-semialdehyde. Reaction R02291 (LQF10_03050), as in step 2 of reaction sequence 1.
3) L-Aspartate 4-semialdehyde => L-2,4-Diaminobutanoate. L-Glutamate + L-Aspartate 4-semialdehyde <=> 2-Oxoglutarate + L-2,4-Diaminobutanoate (R06977, EC 2.6.1.76). Catalysed by diaminobutyrate-2-oxoglutarate transaminase: ectB (LQF10_12720).
4) L-2,4-Diaminobutanoate => N(gamma)-Acetyldiaminobutyrate. L-2,4-Diaminobutanoate + Acetyl-CoA <=> N(gamma)-Acetyldiaminobutyrate + CoA (R06978, EC 2.3.1.178). Catalysed by L-2,4-diaminobutyric acid acetyltransferase: ectA (LQF10_12715).
5) N(gamma)-Acetyldiaminobutyrate => Ectoine. N(gamma)-Acetyldiaminobutyrate <=> H2O + Ectoine (R06979, EC 4.2.1.108). Catalysed by L-ectoine synthase: LQF10_12725.

## Reaction sequence 3
1) 3-Phospho-D-glycerate <=> 3-Phosphonooxypyruvate. 3-Phospho-D-glycerate + NAD+ <=> 3-Phosphonooxypyruvate + NADH + H+ (R01513, EC 1.1.1.95). Catalysed by D-3-phosphoglycerate dehydrogenase / 2-oxoglutarate reductase: serA (LQF10_11720).
2) 3-Phosphonooxypyruvate <=> O-Phospho-L-serine. O-Phospho-L-serine + 2-Oxoglutarate <=> 3-Phosphonooxypyruvate + L-Glutamate (R04173, EC 2.6.1.52). Catalysed by phosphoserine aminotransferase: serC (LQF10_04055).
3) O-Phospho-L-serine => L-Serine. O-Phospho-L-serine + H2O <=> L-Serine + Orthophosphate (R00582, EC 3.1.3.3). Catalysed by phosphoserine phosphatase: serB (LQF10_11115).

## Reaction sequence 4
1) Glycine + Lipoylprotein <=> [Protein]-S8-aminomethyldihydrolipoyllysine + CO2 (R03425, EC 1.4.4.2). Catalysed by glycine cleavage system P protein (glycine dehydrogenase): gcvP (LQF10_01395).
2) [Protein]-S8-aminomethyldihydrolipoyllysine + Tetrahydrofolate <=> Dihydrolipoylprotein + 5,10-Methylenetetrahydrofolate + Ammonia (R04125, EC 2.1.2.10). Catalysed by glycine cleavage system T protein (aminomethyltransferase): LQF10_01405.
3) Dihydrolipoylprotein => Lipoylprotein. Dihydrolipoylprotein + NAD+ <=> Lipoylprotein + NADH + H+ (R03815, EC 1.8.1.4). Catalysed by dihydrolipoyl dehydrogenase: lpdA (LQF10_10150), lpdA (LQF10_18570).
4) From the substrate of step 2: Glycine + Tetrahydrofolate => Ammonia + 5,10-Methylenetetrahydrofolate. Glycine + Tetrahydrofolate + NAD+ <=> 5,10-Methylenetetrahydrofolate + Ammonia + CO2 + NADH + H+ (R01221, EC 1.4.1.27). Catalysed by glycine cleavage system P protein (glycine dehydrogenase): gcvP; dihydrolipoyl dehydrogenase: lpdA; glycine cleavage system T protein (aminomethyltransferase): LQF10_01405; glycine cleavage system H protein: gcvH (LQF10_01400).

## Reaction sequence 5 (genes listed for only part of it)
1) Betaine => N,N-Dimethylglycine. Reaction R13016. No gene is listed for this step.
2) N,N-Dimethylglycine => Sarcosine. Reaction R01564 or R01565 or R13028. No gene is listed for this step.
3) Sarcosine => Glycine. Sarcosine + H2O + Oxygen <=> Glycine + Formaldehyde + Hydrogen peroxide (R00610, EC 1.5.3.1). Catalysed by sarcosine oxidase: solA (LQF10_17360).
4) Glycine <=> L-Serine. 5,10-Methylenetetrahydrofolate + Glycine + H2O <=> Tetrahydrofolate + L-Serine (R00945, EC 2.1.2.1). Catalysed by glycine hydroxymethyltransferase: LQF10_14415.
5) L-Serine => Pyruvate. L-Serine <=> Pyruvate + Ammonia (R00220, EC 4.3.1.17, 4.3.1.19). Catalysed by L-serine dehydratase: LQF10_01410; threonine dehydratase: ilvA (LQF10_14245).

## Further reactions
- Ectoine => 5-Hydroxyectoine. Ectoine + 2-Oxoglutarate + Oxygen <=> 5-Hydroxyectoine + Succinate + CO2 (R08050, EC 1.14.11.55). Catalysed by ectoine hydroxylase: thpD (LQF10_12730).
- L-Threonine <=> Glycine. L-Threonine <=> Glycine + Acetaldehyde (R00751, EC 4.1.2.48). Catalysed by threonine aldolase: LQF10_16030.
- Glycine <=> L-2-Amino-3-oxobutanoic acid. Acetyl-CoA + Glycine <=> CoA + L-2-Amino-3-oxobutanoic acid (R00371, EC 2.3.1.29). Catalysed by glycine C-acetyltransferase: LQF10_16910.
- Glycine <=> L-Allothreonine. L-Allothreonine <=> Glycine + Acetaldehyde (R06171, EC 4.1.2.48). Catalysed by threonine aldolase: LQF10_16030.
- L-Threonine => 2-Oxobutanoate. L-Threonine <=> 2-Oxobutanoate + Ammonia (R00996, EC 4.3.1.19). Catalysed by threonine dehydratase: ilvA.
- L-Threonine => L-2-Amino-3-oxobutanoic acid. L-Threonine + NAD+ <=> L-2-Amino-3-oxobutanoic acid + NADH + H+ (R01465, EC 1.1.1.103). Catalysed by threonine 3-dehydrogenase: tdh (LQF10_16905).
- L-Serine <=> D-Serine (R00589, EC 5.1.1.10). Catalysed by amino-acid racemase: LQF10_07880.
- L-Serine => L-Tryptophan. L-Serine + Indoleglycerol phosphate <=> L-Tryptophan + D-Glyceraldehyde 3-phosphate + H2O (R02722, EC 4.2.1.20). Catalysed by tryptophan synthase alpha chain: trpA (LQF10_08365); tryptophan synthase beta chain: trpB (LQF10_08360).
- D-Glycerate => 2-Phospho-D-glycerate. D-Glycerate + ATP <=> 2-Phospho-D-glycerate + ADP (R08572, EC 2.7.1.165). Catalysed by glycerate 2-kinase: LQF10_06410, LQF10_07355, LQF10_10115.
- 2-Phospho-D-glycerate <=> 3-Phospho-D-glycerate (R01518, EC 5.4.2.11). Catalysed by 2,3-bisphosphoglycerate-dependent phosphoglycerate mutase: LQF10_03460.

## Compounds on the reference map, across all species
CO2; Ammonia; Pyruvate; Glycine; Glyoxylate; L-Aspartate; L-Serine; L-Tryptophan; L-Cysteine; Tetrahydrofolate; 2-Oxobutanoate; Choline; 5,10-Methylenetetrahydrofolate; Hydroxypyruvate; L-Threonine; 3-Phospho-D-glycerate; Sarcosine; D-Glycerate; L-Homoserine; Creatine; 5-Aminolevulinate; L-Aspartate 4-semialdehyde; Methylglyoxal; Betaine aldehyde; Guanidinoacetate; 2-Phospho-D-glycerate; Betaine; D-Serine; 1,3-Diaminopropane; O-Phospho-L-serine; N,N-Dimethylglycine; O-Phospho-L-homoserine; [Protein]-S8-aminomethyldihydrolipoyllysine; Aminoacetone; Lipoylprotein; L-Cystathionine; Phosphatidylserine; Dihydrolipoylprotein; 4-Phospho-L-aspartate; (R)-1-Aminopropan-2-ol; 3-Phosphonooxypyruvate; L-2,4-Diaminobutanoate; L-2-Amino-3-oxobutanoic acid; L-Allothreonine; Ectoine; N(gamma)-Acetyldiaminobutyrate; 5-Hydroxyectoine; N(alpha)-Acetyl-L-2,4-diaminobutyrate

Name of this pathway: Glycine, serine and threonine metabolism - Ruania halotolerans
KEGG pathway rhal00260
Class: Metabolism > Amino acid metabolism

Serine is derived from 3-phospho-D-glycerate, an intermediate of glycolysis, and glycine is derived from serine. Threonine is an essential amino acid, which animals cannot synthesize. In bacteria and plants, threonine is derived from aspartate.

## Modules complete in this genome
- Serine biosynthesis, glycerate-3P => serine (M00020)
- Ectoine biosynthesis, aspartate => ectoine (M00033)
- Threonine biosynthesis, aspartate => homoserine => threonine (M00018)
- Glycine cleavage system (M00621)

## Related pathways
- Glycolysis / Gluconeogenesis; Citrate cycle (TCA cycle); Purine metabolism; Alanine, aspartate and glutamate metabolism; Cysteine and methionine metabolism; Valine, leucine and isoleucine biosynthesis; Lysine biosynthesis; Arginine and proline metabolism; Cyanoamino acid metabolism; D-Amino acid metabolism; Glycerophospholipid metabolism; Sphingolipid metabolism; Pyruvate metabolism; Glyoxylate and dicarboxylate metabolism; Propanoate metabolism; Methane metabolism; Porphyrin metabolism; Sulfur metabolism
